# One carbon pool by folate - Flexistipes sinusarabici
KEGG pathway fsi00670
Organism: Flexistipes sinusarabici (Prokaryotes > Bacteria > Deferribacterota > Flexistipes)
The steps and any description are KEGG's general ones. This genome's genes are matched to them by orthology.
Only part of this genome's gene assignments is listed here.
Class: Metabolism > Metabolism of cofactors and vitamins

Methionine degradation (module M00035, partly present)
Step 1: L-Methionine => S-Adenosyl-L-methionine. Orthophosphate + Diphosphate + S-Adenosyl-L-methionine <=> ATP + L-Methionine + H2O (R00177, EC 2.5.1.6). Catalysed by S-adenosylmethionine synthetase: Flexsi_1470.
Step 2: S-Adenosyl-L-methionine => S-Adenosyl-L-homocysteine. Reaction R04858.
Step 3: S-Adenosyl-L-homocysteine => L-Homocysteine. S-Adenosyl-L-homocysteine + H2O <=> Adenosine + L-Homocysteine (R00192, EC 3.13.2.1). Catalysed by adenosylhomocysteinase: Flexsi_0168.
Step 4: L-Serine + L-Homocysteine => L-Cystathionine. Reaction R01290.

Further reactions
- Tetrahydrofolate <=> 5,10-Methylenetetrahydrofolate. 5,10-Methylenetetrahydrofolate + Glycine + H2O <=> Tetrahydrofolate + L-Serine (R00945, EC 2.1.2.1). Catalysed by glycine hydroxymethyltransferase: Flexsi_1439.
- Betaine => N,N-Dimethylglycine. Betaine + L-Homocysteine <=> N,N-Dimethylglycine + L-Methionine (R02821, EC 2.1.1.5). Catalysed by betaine-homocysteine S-methyltransferase: Flexsi_0945.
- 5-Methyltetrahydrofolate <=> Tetrahydrofolate. 5-Methyltetrahydrofolate + L-Homocysteine <=> Tetrahydrofolate + L-Methionine (R00946, EC 2.1.1.13). Catalysed by 5-methyltetrahydrofolate--homocysteine methyltransferase: Flexsi_1937.
- 5,10-Methenyltetrahydrofolate => Tetrahydrofolate. 5'-Phosphoribosylglycinamide + 5,10-Methenyltetrahydrofolate + H2O <=> 5'-Phosphoribosyl-N-formylglycinamide + Tetrahydrofolate (R04326, EC 2.1.2.2). Catalysed by phosphoribosylglycinamide formyltransferase 1: Flexsi_0105.
- 10-Formyltetrahydrofolate <=> Tetrahydrofolate. 10-Formyltetrahydrofolate + 5'-Phosphoribosylglycinamide <=> Tetrahydrofolate + 5'-Phosphoribosyl-N-formylglycinamide (R04325, EC 2.1.2.2). Catalysed by phosphoribosylglycinamide formyltransferase 1: Flexsi_0105.
- 10-Formyltetrahydrofolate <=> Tetrahydrofolate. 10-Formyltetrahydrofolate + 1-(5'-Phosphoribosyl)-5-amino-4-imidazolecarboxamide <=> Tetrahydrofolate + 1-(5'-Phosphoribosyl)-5-formamido-4-imidazolecarboxamide (R04560, EC 2.1.2.3). Catalysed by phosphoribosylaminoimidazolecarboxamide formyltransferase / IMP cyclohydrolase: Flexsi_0794.

Other genes on the map
- Flexsi_0936: dihydrolipoyl dehydrogenase [K00382; EC 1.8.1.4]
- Flexsi_1469: dihydrolipoyl dehydrogenase [K00382; EC 1.8.1.4]
